Organism: Paenibacillus montanisoli. Proteins placed by automatic annotation (unreviewed entries).

Sub-pathway: CTP from cytidine
Step 1 of 3: uridine/cytidine kinase (EC 2.7.1.48). Genes: udk (DL346_27035, A0A328TRZ0)
  uridine + ATP = UMP + ADP + H(+) [RHEA:16825]
  cytidine + ATP = CMP + ADP + H(+) [RHEA:24674]

Pathway: CTP biosynthesis via salvage pathway (pyrimidine metabolism) in Paenibacillus montanisoli.
